A KEGG organism pathway
Organism: Mustela putorius furo (domestic ferret) (Eukaryotes > Animals > Mammals > Carnivora)
Derived from the reference map by orthology, which does not show that the pathway is active here.

Interactions and regulation (reference wiring, genes placed by orthology):
  Key: -> activation, -| inhibition, => induced expression, =| repressed expression, --- binding, -+- dissociation, ..> indirect effect, -/- lost interaction, ... state change.
  the complex of VCL + TLN1/TLN2 -> ACTG1/ACTB
  the complex of ITGA5 + ITGB1 -> SRC; PTK2
  the complex of ITGA5 + ITGB1 --- ACTN1/ACTN4; ILK; TLN1/TLN2
  TLN1/TLN2 --- VCL
  ILK -> ACTG1/ACTB
  ACTN1/ACTN4 -> ACTG1/ACTB
  PTK2 --- TLN1/TLN2
  PTK2 -> CTTN/HCLS1; the complex of BCAR1 + CRKL/CRK; PXN (phosphorylation)
  PTK2 -> RHOA (indirect effect)
  RHOA -> DIAPH1; ROCK1/ROCK2
  DIAPH1 -> ACTG1/ACTB (indirect effect)
  ROCK1/ROCK2 -> MYL2 group (MYL2, MYL5, MYL7, MYL9, MYL10, MYL11, 101686513 [MYL12], 101686987 [MYL12], 101692284 [MYL12]) (phosphorylation)
  MYL2 group -> ACTG1/ACTB (indirect effect)
  PXN -> the complex of BCAR1 + CRKL/CRK
  PXN -> CDC42 (indirect effect)
  the complex of BCAR1 + CRKL/CRK -> ELMO1/ELMO2
  CTTN/HCLS1 -> CRKL/CRK; ACTR2 group (ACTR2, ACTR3, ACTR3B, ARPC5L, ARPC5, ARPC4, ARPC3, ARPC1A, ARPC1B, ARPC2)
  ACTR2 group -> ACTG1/ACTB
  SRC --- TLN1/TLN2
  SRC -> CTTN/HCLS1; the complex of BCAR1 + CRKL/CRK; PXN (phosphorylation)
  SRC -> RHOA (indirect effect)
  the complex of DOCK1 + ELMO1/ELMO2 -> RAC1
  RAC1 -> WASF1/WASF2
  WASF1/WASF2 -> ACTR2 group
  CDC42 --- WASL
  WASL -> ACTR2 group
  WASL --- VCL
  VCL --- PFN1 group (PFN1, PFN2, PFN3, PFN4)
  1-Phosphatidyl-1D-myo-inositol 5-phosphate -> EGFR
  EGFR -> PIK3CD group (PIK3CD, PIK3CB, PIK3CA, PIK3R2, PIK3R3, PIK3R1)
  PIK3CD group -> Phosphatidylinositol-3,4,5-trisphosphate
  Phosphatidylinositol-3,4,5-trisphosphate -> CYTH1 group (CYTH1, CYTH3, CYTH2, CYTH4); AKT1/AKT3/AKT2
  CYTH1 group -> ARF6
  ARF6 -> ARL17A/ARF1
  ARL17A/ARF1 -> WASF1/WASF2
  AKT1/AKT3/AKT2 -> MDM2 (phosphorylation)
  AKT1/AKT3/AKT2 -> RPS6KB2/RPS6KB1 (phosphorylation, indirect effect)
  AKT1/AKT3/AKT2 -| FOXO1 group (FOXO1, FOXO3, FOXO4, FOXO6); GSK3A/GSK3B (phosphorylation)
  MDM2 -| TP53
  TP53 => BCL2L1; BCL2
  ATM -> TP53
  PLCB2 group (PLCB2, PLCB1, PLCB4, PLCB3, PLCD4, PLCD1, PLCD3, PLCE1, PLCG1, PLCG2, PLCZ1) -> D-myo-Inositol 1,4,5-trisphosphate
  D-myo-Inositol 1,4,5-trisphosphate -> ITPR1/ITPR2/ITPR3
  ITPR1/ITPR2/ITPR3 -> Calcium cation
  Calcium cation -> CAST
  CAST -| the complex of CAPNS1 + CAPN1/CAPN2
  CAPN1/CAPN2 -| TP53 (phosphorylation)
  BNIP3 -> PPID
  the complex of HK1 group (HK1, HK3, HKDC1, HK2) + VDAC1 -| BAX (indirect effect)
  BAX -> 101690488 [CYC]/106003371 [CYC] (indirect effect)
  IL1B -> IL1R1
  IL1R1 -> TRAF6 (indirect effect)
  TRAF6 -> the complex of TAB1/TAB2/TAB3 + MAP3K7
  the complex of TAB1/TAB2/TAB3 + MAP3K7 -> CHUK/IKBKB (phosphorylation)
  Lipopolysaccharide -> CD14
  CD14 -> TLR4
  TLR4 -> TRAF6 (indirect effect)
  101686692 [CASP4] -> IL1B; IL18 (indirect effect)
  TNF -> TNFRSF1A
  TNFRSF1A -> the complex of TRAF2/TRAF5 + RIPK1 + TRADD
  the complex of TRAF2/TRAF5 + RIPK1 + TRADD -> the complex of TAB1/TAB2/TAB3 + MAP3K7
  TLR5 -> TRAF6 (indirect effect)
  the complex of UBE2N group (UBE2N, 101670208 [UBE2N], 101681118 [UBE2N], 101682402 [UBE2N], 101687469 [UBE2N], 106004527 [UBE2N]) + UBE2V1/UBE2V2/101689599 [UBE2V] -> TRAF2/TRAF5 (ubiquitination)
  TNIP1 -| IKBKG
  the complex of CHUK/IKBKB + IKBKG phosphorylates NFKBIA/NFKBIB
  NFKBIA/NFKBIB -+- the complex of NFKB1 + RELA
  the complex of NFKB1 + RELA => TNF; CXCL8; TIFA
  the complex of RBX1 group (RBX1, CUL1, 101687227 [CUL1], 101682868 [SKP1]) + FBXW11/BTRC + UBE2D1/UBE2D3/UBE2D2 -> NFKBIA/NFKBIB (ubiquitination)
  U2AF1/U2AF1L4 => CXCL8; CCL5; CSF2; IL1B
  Diacylglycerol -> PRKCD/PRKCE/PRKCQ
  PRKCD/PRKCE/PRKCQ -> TRAF2 (indirect effect)
  TRAF2 -> RIPK1
  RIPK1 -> the complex of TAB1/TAB2/TAB3 + MAP3K7
  the complex of RBCK1 + RNF31 + SHARPIN -> RIPK1 (ubiquitination)
  Diacylglycerol -> the complex of BCL10 + MALT1 (indirect effect)
  the complex of BCL10 + MALT1 -> TRAF6
  D-glycero-beta-D-manno-Heptose 1,7-bisphosphate -> TIFA (indirect effect)
  TIFA -> TRAF6
  the complex of UBE2V1/UBE2V2/101689599 [UBE2V] + UBE2N group -> TRAF6
  the complex of NOD1 + ARHGEF2 -> RIPK2
  RIPK2 -> CHUK/IKBKB (phosphorylation)
  RIPK2 -> MAPK8/MAPK9/MAPK10 (indirect effect)
  RIPK2 => BCL2 (indirect effect)
  BCL2 -| PPID
  MAPK8/MAPK9/MAPK10 -> JUN (phosphorylation)
  CGAS -> STING1 via Cyclic GMP-AMP
  ARL17A/ARF1 -> STING1
  STING1 -> TBK1
  TBK1 -> IRF3
  IRF3 => IFNB1
  MAPK1/MAPK3 -> RPS6KA5 (phosphorylation)
  RPS6KA5 -> H3F3B group (H3F3B, H3F3A, H3-4, 101671045 [H3], 101679762 [H3], 101680718 [H3], 101681179 [H3], 101682026 [H3], 101683478 [H3], 106004309 [H3], 106004310 [H3], 106004311 [H3]); CBX3/101683716 [CBX3] (phosphorylation)
  H3F3B group => CXCL8
  CBX3/101683716 [CBX3] => CXCL8
  the complex of ATG16L1 + ATG5 + ATG12 -> MAP1LC3B/MAP1LC3A
  MYD88 -> TBK1 (indirect effect)
  RRAGB group (RRAGB, RRAGA, RRAGC, RRAGD) -> MTOR/RPTOR/AKT1S1
  1-Phosphatidyl-1D-myo-inositol 3-phosphate --- WIPI1/WIPI2
  WIPI1/WIPI2 --- TECPR1
  TECPR1 --- ATG5
  MAP1LC3B/MAP1LC3A --- SQSTM1; CALCOCO2
  CALCOCO2 --- UBA52 group (UBA52, RPS27A, UBC, 101686900 [RP-L40e], 101673526 [UBB_C], 101680590 [UBB_C]); SEPTIN2 group (SEPTIN2, SEPTIN3, SEPTIN9, SEPTIN12, SEPTIN8, SEPTIN6, SEPTIN11, SEPTIN7)
  SQSTM1 --- UBA52 group; SEPTIN2 group
  C3 is linked to ATG16L1 (relation type not given)
  ATG16L1 is linked to MAP1LC3B/MAP1LC3A (relation type not given)
  FNBP1L/FNBP1 -| SQSTM1; CALCOCO2 (indirect effect)
  GLMN -| NLRP3; NLRC4
  NLRP3 -> 101672794 [PYCARD]
  NLRC4 -> 101672794 [PYCARD]

Genes:
  HK1 (101671479): hexokinase-1 isoform X1 [K00844; EC 2.7.1.1]
  HK3 (101671950): hexokinase-3 isoform X1 [K00844; EC 2.7.1.1]
  HKDC1 (101672779): putative hexokinase HKDC1 [K00844; EC 2.7.1.1]
  HK2 (101685139): hexokinase-2 isoform X1 [K00844; EC 2.7.1.1]
  PIK3C3 (101679553): phosphatidylinositol 3-kinase catalytic subunit type 3 [K00914; EC 2.7.1.137]
  PIK3CD (101676567): phosphatidylinositol 4,5-bisphosphate 3-kinase catalytic subunit delta isoform isoform X1 [K00922; EC 2.7.1.153]
  PIK3CB (101681650): phosphatidylinositol 4,5-bisphosphate 3-kinase catalytic subunit beta isoform isoform X1 [K00922; EC 2.7.1.153]
  PIK3CA (101684443): phosphatidylinositol 4,5-bisphosphate 3-kinase catalytic subunit alpha isoform [K00922; EC 2.7.1.153]
  PLCG1 (101685356): 1-phosphatidylinositol 4,5-bisphosphate phosphodiesterase gamma-1 isoform X1 [K01116; EC 3.1.4.11]
  CAPN1 (101689283): calpain-1 catalytic subunit [K01367; EC 3.4.22.52]
  BAX (101686802): apoptosis regulator BAX isoform X1 [K02159]
  BCL2 (101681308): apoptosis regulator Bcl-2 [K02161]
  NFKB1 (101680542): nuclear factor NF-kappa-B p105 subunit isoform X1 [K02580]
  NFKBIB (101679960): NF-kappa-B inhibitor beta isoform X1 [K02581]
  PIK3R2 (101680399): phosphatidylinositol 3-kinase regulatory subunit beta [K02649]
  PIK3R3 (101683594): phosphoinositide-3-kinase regulatory subunit alpha/beta/delta [K02649]
  PIK3R1 (101683710): phosphatidylinositol 3-kinase regulatory subunit alpha isoform X1 [K02649]
  RIPK1 (101685502): receptor-interacting serine/threonine-protein kinase 1 [K02861; EC 2.7.11.1]
  UBA52 (101673211): ubiquitin-60S ribosomal protein L40 [K02927]
  101686900: ubiquitin-like [K02927]
  RPS27A (101674222): ubiquitin-40S ribosomal protein S27a [K02977]
  GSK3B (101692999): glycogen synthase kinase-3 beta isoform X1 [K03083; EC 2.7.11.26]
  101682868: S-phase kinase-associated protein 1 [K03094]
  TNF (101687148): tumor necrosis factor isoform X1 [K03156]
  TNFRSF1A (101676562): tumor necrosis factor receptor superfamily member 1A [K03158]
  TRADD (101690408): tumor necrosis factor receptor type 1-associated DEATH domain protein [K03171]
  TRAF2 (101691230): TNF receptor-associated factor 2 isoform X2 [K03173; EC 2.3.2.27]
  TRAF6 (101691506): TNF receptor-associated factor 6 [K03175; EC 2.3.2.27]
  CUL1 (101684109): cullin-1 [K03347]
  101687227: LOW QUALITY PROTEIN: uncharacterized protein LOC101687227 [K03347]
  FBXW11 (101671054): F-box/WD repeat-containing protein 11 isoform X1 [K03362]
  BTRC (101692220): F-box/WD repeat-containing protein 1A isoform X7 [K03362]
  CAPN2 (101675244): calpain-2 catalytic subunit [K03853; EC 3.4.22.53]
  RBX1 (101687674): E3 ubiquitin-protein ligase RBX1 [K03868; EC 2.3.2.32]
  C3 (101670415): complement component 3 [K03990]
  CAST (101678213): calpastatin [K04281]
  EGFR (101685824): epidermal growth factor receptor [K04361; EC 2.7.10.1]
  MAPK1 (101671073): mitogen-activated protein kinase 1 [K04371; EC 2.7.11.24]
  MAPK3 (101679748): mitogen-activated protein kinase 3 [K04371; EC 2.7.11.24]
  IL1R1 (101670524): interleukin-1 receptor type 1 [K04386]
  CD14 (101682942): monocyte differentiation antigen CD14 [K04391]
  RAC1 (101693834): ras-related C3 botulinum toxin substrate 1 isoform X1 [K04392]
  CDC42 (101687739): cell division control protein 42 homolog isoform X1 [K04393]
  101686692: caspase-1-like isoform X1 [K04394; EC 3.4.22.57, 3.4.22.64]
  TAB1 (101678308): TGF-beta-activated kinase 1 and MAP3K7-binding protein 1 [K04403]
  TAB2 (101690549): TGF-beta-activated kinase 1 and MAP3K7-binding protein 2 isoform X2 [K04404]
  MAP3K7 (101682439): mitogen-activated protein kinase kinase kinase 7 isoform X1 [K04427; EC 2.7.11.25]
  CRKL (101678913): crk-like protein [K04438]
  CRK (101683736): adapter molecule crk isoform X1 [K04438]
  MAPK8 (101672072): mitogen-activated protein kinase 8 isoform X1 [K04440; EC 2.7.11.24]
  MAPK9 (101676423): mitogen-activated protein kinase 9 isoform X1 [K04440; EC 2.7.11.24]
  MAPK10 (101681349): mitogen-activated protein kinase 10 isoform X1 [K04440; EC 2.7.11.24]
  MAPK14 (101684009): mitogen-activated protein kinase 14 isoform X1 [K04441; EC 2.7.11.24]
  MAPK13 (101684873): mitogen-activated protein kinase 13 isoform X1 [K04441; EC 2.7.11.24]
  MAPK12 (101686271): mitogen-activated protein kinase 12 [K04441; EC 2.7.11.24]
  MAPK11 (101692143): mitogen-activated protein kinase 11 isoform X1 [K04441; EC 2.7.11.24]
  RPS6KA5 (101690295): ribosomal protein S6 kinase alpha-5 isoform X1 [K04445; EC 2.7.11.1]
  JUN (101680348): transcription factor AP-1 [K04448]
  TP53 (101677794): cellular tumor antigen p53 [K04451]
  AKT1 (101676895): RAC-alpha serine/threonine-protein kinase [K04456; EC 2.7.11.1]
  AKT3 (101679776): RAC-gamma serine/threonine-protein kinase isoform X1 [K04456; EC 2.7.11.1]
  AKT2 (101687324): RAC-beta serine/threonine-protein kinase isoform X1 [K04456; EC 2.7.11.1]
  CHUK (101680658): inhibitor of nuclear factor kappa-B kinase subunit alpha isoform X1 [K04467; EC 2.7.11.10]
  RHOA (101679891): transforming protein RhoA [K04513]
  ROCK1 (101683021): rho-associated protein kinase 1 [K04514; EC 2.7.11.39]
  IL1B (101688006): interleukin-1 beta [K04519]
  BCL2L1 (101674297): bcl-2-like protein 1 [K04570]
  RPS6KB2 (101672818): ribosomal protein S6 kinase beta-2 isoform X1 [K04688; EC 2.7.11.1]
  RPS6KB1 (101677354): ribosomal protein S6 kinase beta-1 isoform X1 [K04688; EC 2.7.11.1]
  ATM (101673428): serine-protein kinase ATM [K04728; EC 2.7.11.1]
  MYD88 (101685422): myeloid differentiation primary response protein MyD88 isoform X1 [K04729]
  NFKBIA (101693829): NF-kappa-B inhibitor alpha [K04734]
  RELA (101680239): transcription factor p65 [K04735]
  ITPR1 (101677799): inositol 1,4,5-trisphosphate receptor type 1 isoform X1 [K04958]
  ITPR2 (101684131): inositol 1,4,5-trisphosphate receptor type 2 [K04959]
  ITPR3 (101688102): inositol 1,4,5-trisphosphate receptor type 3 [K04960]
  TBK1 (101676992): serine/threonine-protein kinase TBK1 [K05410; EC 2.7.11.10]
  IRF3 (101693423): interferon regulatory factor 3 isoform X2 [K05411]
  IFNB1 (101679100): interferon beta [K05415]
  CSF2 (106004834): granulocyte-macrophage colony-stimulating factor [K05427]
  IL18 (101670212): interleukin-18 [K05482]
  ACTG1 (101679540): actin, cytoplasmic 2 [K05692]
  ACTB (101686268): actin, cytoplasmic 1 [K05692]
  ACTN1 (101674626): alpha-actinin-1 isoform X3 [K05699]
  ACTN4 (101685186): alpha-actinin-4 isoform X1 [K05699]
  VCL (101679725): vinculin isoform X1 [K05700]
  SRC (106003305): proto-oncogene tyrosine-protein kinase Src isoform X1 [K05704; EC 2.7.10.2]
  ITGB1 (101685180): integrin beta-1 isoform X1 [K05719]
  PTK2 (101681759): focal adhesion kinase 1 isoform X1 [K05725; EC 2.7.10.2]
  BCAR1 (101691130): breast cancer anti-estrogen resistance protein 1 isoform X1 [K05726]
  DIAPH1 (101674562): protein diaphanous homolog 1 isoform X5 [K05740]
  WASF2 (101693053): LOW QUALITY PROTEIN: wiskott-Aldrich syndrome protein family member 2 [K05748]
  WASF1 (101693839): wiskott-Aldrich syndrome protein family member 1 isoform X1 [K05753]
  ARPC5L (101671335): actin-related protein 2/3 complex subunit 5-like protein [K05754]
  ARPC5 (101687089): actin-related protein 2/3 complex subunit 5 [K05754]
  ARPC4 (101671663): actin-related protein 2/3 complex subunit 4 [K05755]
  ARPC3 (101691216): actin-related protein 2/3 complex subunit 3 [K05756]
  ARPC1A (101691862): actin-related protein 2/3 complex subunit 1A [K05757]
  ARPC1B (101692803): actin-related protein 2/3 complex subunit 1B [K05757]
  ARPC2 (101680306): actin-related protein 2/3 complex subunit 2 [K05758]
  PFN1 (101671559): profilin-1 [K05759]
  PFN2 (101677962): profilin-2 isoform X1 [K05759]
  PFN3 (101687256): profilin-3 [K05759]
  PFN4 (101690515): profilin-4 [K05759]
  PXN (101676004): paxillin isoform X1 [K05760]
  PLCD4 (101678402): 1-phosphatidylinositol 4,5-bisphosphate phosphodiesterase delta-4 [K05857; EC 3.1.4.11]
  PLCD1 (101686107): 1-phosphatidylinositol 4,5-bisphosphate phosphodiesterase delta-1 isoform X1 [K05857; EC 3.1.4.11]
  PLCD3 (101691391): 1-phosphatidylinositol 4,5-bisphosphate phosphodiesterase delta-3 isoform X1 [K05857; EC 3.1.4.11]
  PLCB2 (101673753): 1-phosphatidylinositol 4,5-bisphosphate phosphodiesterase beta-2 isoform X1 [K05858; EC 3.1.4.11]
  PLCB1 (101678347): 1-phosphatidylinositol 4,5-bisphosphate phosphodiesterase beta-1 isoform X2 [K05858; EC 3.1.4.11]
  PLCB4 (101679345): 1-phosphatidylinositol 4,5-bisphosphate phosphodiesterase beta-4 isoform X1 [K05858; EC 3.1.4.11]
  PLCB3 (101687768): 1-phosphatidylinositol 4,5-bisphosphate phosphodiesterase beta-3 [K05858; EC 3.1.4.11]
  PLCG2 (101670617): 1-phosphatidylinositol 4,5-bisphosphate phosphodiesterase gamma-2 [K05859; EC 3.1.4.11]
  PLCE1 (101689486): 1-phosphatidylinositol 4,5-bisphosphate phosphodiesterase epsilon-1 isoform X2 [K05860; EC 3.1.4.11]
  PLCZ1 (101693846): 1-phosphatidylinositol 4,5-bisphosphate phosphodiesterase zeta-1 isoform X1 [K05861; EC 3.1.4.11]
  VDAC1 (101679422): voltage-dependent anion-selective channel protein 1 [K05862]
  PPID (101683942): peptidyl-prolyl cis-trans isomerase D isoform X1 [K05864; EC 5.2.1.8]
  PRKCD (101675130): protein kinase C delta type [K06068; EC 2.7.11.13]
  CTTN (101672820): src substrate cortactin isoform X1 [K06106]
  HCLS1 (101691646): hematopoietic lineage cell-specific protein [K06106]
  CD44 (101687039): CD44 antigen isoform X1 [K06256]
  TLN1 (101682257): talin-1 isoform X2 [K06271]
  TLN2 (101689432): talin-2 isoform X1 [K06271]
  ILK (101674249): integrin-linked protein kinase [K06272; EC 2.7.11.1]
  ITGA5 (101686447): integrin alpha-5 [K06484]
  MDM2 (101689782): E3 ubiquitin-protein ligase Mdm2 isoform X1 [K06643; EC 2.3.2.27]
  UBE2D1 (101671750): ubiquitin-conjugating enzyme E2 D1 isoform X2 [K06689; EC 2.3.2.23]
  UBE2D3 (101676473): ubiquitin-conjugating enzyme E2 D3 isoform X2 [K06689; EC 2.3.2.23]
  UBE2D2 (101690999): ubiquitin-conjugating enzyme E2 D2 [K06689; EC 2.3.2.23]
  FOXO1 (101690363): forkhead box protein O1 [K07201]
  MTOR (101676245): serine/threonine-protein kinase mTOR [K07203; EC 2.7.11.1]
  RPTOR (101685477): regulatory-associated protein of mTOR [K07204]
  IKBKB (101686932): inhibitor of nuclear factor kappa-B kinase subunit beta isoform X1 [K07209; EC 2.7.11.10]
  IKBKG (101671648): NF-kappa-B essential modulator [K07210]
  BCL10 (101676399): B-cell lymphoma/leukemia 10 [K07368]
  MALT1 (101678626): mucosa-associated lymphoid tissue lymphoma translocation protein 1 isoform X1 [K07369; EC 3.4.22.-]
  ARL17A (101683239): ADP-ribosylation factor 1/2 [K07937]
  ARF1 (101683576): ADP-ribosylation factor 1/2 [K07937]
  ARF6 (101674542): ADP-ribosylation factor 6 [K07941]
  BECN1 (101680757): beclin-1 isoform X2 [K08334]
  BECN2 (101684048): beclin-2 [K08334]
  ATG12 (101672817): ubiquitin-like protein ATG12 [K08336]
  ATG5 (101676700): autophagy protein 5 isoform X1 [K08339]
  CAPNS1 (101682155): calpain, small subunit 1 [K08583]
  NOD1 (101681282): nucleotide-binding oligomerization domain-containing protein 1 [K08727]
  101690488: cytochrome c [K08738]
  106003371: cytochrome c [K08738]
  101673526: polyubiquitin-like [K08770]
  101680590: polyubiquitin-B isoform X3 [K08770]
  UBC (101687891): polyubiquitin-C [K08770]
  GSK3A (101682065): glycogen synthase kinase-3 alpha [K08822; EC 2.7.11.26]
  RIPK2 (101685462): receptor-interacting serine\/threonine-protein kinase 2 [K08846; EC 2.7.11.1]
  FOXO3 (101684130): forkhead box protein O3 [K09408]
  TRAF5 (101671644): TNF receptor-associated factor 5 isoform X1 [K09849]
  CXCL8 (101676365): interleukin-8 [K10030]
  TLR4 (101690347): toll-like receptor 4 isoform X1 [K10160]
  TLR5 (101693476): toll-like receptor 5 [K10168]
  MYL2 (101670913): myosin regulatory light chain 2, ventricular/cardiac muscle isoform [K10351]
  MAP1LC3B (101675711): microtubule-associated proteins 1A/1B light chain 3B [K10435]
  MAP1LC3A (101675872): microtubule-associated proteins 1A/1B light chain 3A [K10435]
  101670208: ubiquitin-conjugating enzyme E2 N [K10580; EC 2.3.2.23]
  101681118: ubiquitin-conjugating enzyme E2 N-like [K10580; EC 2.3.2.23]
  101682402: ubiquitin-conjugating enzyme E2 N [K10580; EC 2.3.2.23]
  UBE2N (101682661): ubiquitin-conjugating enzyme E2 N [K10580; EC 2.3.2.23]
  101687469: ubiquitin-conjugating enzyme E2 N-like [K10580; EC 2.3.2.23]
  106004527: ubiquitin-conjugating enzyme E2 N-like [K10580; EC 2.3.2.23]
  RBCK1 (101684000): ranBP-type and C3HC4-type zinc finger-containing protein 1 isoform X1 [K10630; EC 2.3.2.31]
  UBE2V1 (101679531): ubiquitin-conjugating enzyme E2 variant [K10704]
  UBE2V2 (101685211): ubiquitin-conjugating enzyme E2 variant [K10704]
  101689599: ubiquitin-conjugating enzyme E2 variant [K10704]
  101671045: histone H3.1-like [K11253]
  H3F3B (101675486): histone H3.3 [K11253]
  101679762: uncharacterized protein LOC101679762 [K11253]
  101680718: histone H3.3-like [K11253]
  101681179: histone H3 [K11253]
  101682026: histone H3.3-like type 2 [K11253]
  101683478: LOW QUALITY PROTEIN: uncharacterized protein LOC101683478 [K11253]
  H3F3A (101686884): histone H3.3 [K11253]
  H3-4 (101687717): histone H3.1 [K11253]
  106004309: histone H3.1-like [K11253]
  106004310: histone H3.1-like [K11253]
  106004311: histone H3.1-like [K11253]
  101683716: chromobox protein homolog 3-like [K11586]
  CBX3 (101692949): chromobox protein homolog 3 [K11586]
  RNF31 (101688660): E3 ubiquitin-protein ligase RNF31 isoform X1 [K11974; EC 2.3.2.31]
  FOXO4 (101678368): forkhead box protein O4 [K12358]
  ELMO1 (101688987): engulfment and cell motility protein 1 [K12366]
  CCL5 (101674197): C-C motif chemokine 5 [K12499]
  STING1 (101691280): stimulator of interferon genes protein isoform X1 [K12654]
  MYL5 (101690344): myosin light chain 5 [K12753]
  MYL7 (101686312): myosin regulatory light chain 2, atrial isoform isoform X1 [K12754]
  MYL9 (101679631): myosin regulatory light polypeptide 9 [K12755]
  MYL10 (101691164): myosin regulatory light chain 10 [K12756]
  101686513: myosin regulatory light chain 12B [K12757]
  101686987: myosin regulatory light polypeptide 9 isoform X1 [K12757]
  101692284: myosin regulatory light chain 12B [K12757]
  MYL11 (101692429): myosin regulatory light chain 2, skeletal muscle isoform [K12758]
  ARHGEF2 (101687141): Rho guanine nucleotide exchange factor 2 [K12791]
  TAB3 (101690019): TGF-beta-activated kinase 1 and MAP3K7-binding protein 3 isoform X1 [K12793]
  101672794: apoptosis-associated speck-like protein containing a CARD [K12799]
  NLRP3 (101683072): NACHT, LRR and PYD domains-containing protein 3 isoform X2 [K12800]
  NLRC4 (101687986): NLR family CARD domain-containing protein 4 [K12805]
  U2AF1 (101682227): splicing factor U2AF 35 kDa subunit [K12836]
  U2AF1L4 (101691724): splicing factor U2AF 35 kDa subunit [K12836]
  DOCK1 (101681503): dedicator of cytokinesis protein 1 [K13708]
  SQSTM1 (101680892): sequestosome-1 [K14381]
  BNIP3 (101679455): BCL2/adenovirus E1B 19 kDa protein-interacting protein 3 [K15464]
  AKT1S1 (101683323): proline-rich AKT1 substrate 1 isoform X1 [K16184]
  RRAGB (101671550): ras-related GTP-binding protein B isoform X2 [K16185]
  RRAGA (101682314): ras-related GTP-binding protein A [K16185]
  RRAGC (101687641): ras-related GTP-binding protein C [K16186]
  RRAGD (101688427): ras-related GTP-binding protein D [K16186]
  SEPTIN3 (101669984): neuronal-specific septin-3 [K16938]
  SEPTIN9 (101681687): septin-9 isoform X1 [K16938]
  SEPTIN12 (101684679): septin-12 [K16938]
  SEPTIN8 (101684195): septin-8 isoform X1 [K16939]
  SEPTIN6 (101685324): septin-6 isoform X7 [K16939]
  SEPTIN11 (101688608): septin-11 [K16939]
  SEPTIN2 (101679321): septin-2 [K16942]
  SEPTIN7 (101693981): septin-7 isoform X1 [K16944]
  ACTR2 (101683212): actin-related protein 2 [K17260]
  ROCK2 (101681879): rho-associated protein kinase 2 isoform X1 [K17388; EC 2.7.11.39]
  CGAS (101687874): cyclic GMP-AMP synthase [K17834; EC 2.7.7.86]
  FOXO6 (101691455): forkhead box protein O6 [K17847]
  ATG14 (101684646): beclin 1-associated autophagy-related key regulator [K17889]
  ATG16L1 (101690073): autophagy-related protein 16-1 isoform X1 [K17890]
  WIPI1 (101676578): WD repeat domain phosphoinositide-interacting protein 1 [K17908]
  WIPI2 (101688271): WD repeat domain phosphoinositide-interacting protein 2 [K17908]
  TECPR1 (101672118): tectonin beta-propeller repeat-containing protein 1 [K17988]
  PRKCE (101678238): protein kinase C epsilon type isoform X1 [K18050; EC 2.7.11.13]
  PRKCQ (101686572): protein kinase C theta type isoform X2 [K18052; EC 2.7.11.13]
  CYTH1 (101674018): cytohesin [K18441]
  CYTH3 (101676495): cytohesin [K18441]
  CYTH2 (101676860): cytohesin [K18441]
  CYTH4 (101678115): cytohesin [K18441]
  ACTR3 (101677743): actin-related protein 3 [K18584]
  ACTR3B (101690316): actin-related protein 3B isoform X1 [K18584]
  ELMO2 (101673641): engulfment and cell motility protein 2 [K18985]
  FNBP1L (101680766): formin-binding protein 1 [K20121]
  FNBP1 (101692535): formin-binding protein 1 [K20121]
  SHARPIN (101673087): sharpin [K20894]
  CALCOCO2 (101672281): calcium-binding and coiled-coil domain-containing protein 2 [K21348]
  GLMN (101685389): glomulin [K23345]
  WASL (101685560): neural Wiskott-Aldrich syndrome protein [K23612]
  TIFA (101678829): TRAF-interacting protein with FHA domain-containing protein A [K23826]
  TNIP1 (101674443): TNFAIP3-interacting protein 1 [K23829]

Name of this pathway: Shigellosis - Mustela putorius furo (domestic ferret)
KEGG pathway mpuf05131
Class: Human Diseases > Infectious disease: bacterial

Shigellosis, or bacillary dysentery, is an intestinal infection caused by Shigella, a genus of enterobacteria. Shigella are potential food-borne pathogens that are capable of colonizing the intestinal epithelium by exploiting epithelial-cell functions and circumventing the host innate immune response. During basolateral entry into the host-cell cytoplasm, Shigella deliver a subset of effectors into the host cells through the type III secretion system. The effectors induce membrane ruffling through the stimulation of the Rac1-WAVE-Arp2/3 pathway, enabling bacterial entry into the epithelial cells. During multiplication within the cells, Shigella secrete another subset of effectors. VirG induces actin polymerization at one pole of the bacteria, allowing the bacteria to spread intracellularly and to infect adjacent cells. OspF, OspG and IpaH(9.8) downregulate the production of proinflammatory cytokines such as IL-8, helping bacteria circumvent the innate immune response.
